Pathway: Biosynthesis of various plant secondary metabolites - Legionella spiritensis
KEGG pathway lss00999
Organism: Legionella spiritensis (Prokaryotes > Bacteria > other Gammaproteobacteria > Legionella)
Genes are placed on KEGG's reference pathway by orthology. The organism may not use every step.
Class: Metabolism > Biosynthesis of other secondary metabolites

Reactions:
* L-Methionine => S-Adenosyl-L-methionine. Orthophosphate + Diphosphate + S-Adenosyl-L-methionine <=> ATP + L-Methionine + H2O (R00177, EC 2.5.1.6). Catalysed by S-adenosylmethionine synthetase: metK (NCTC12082_02759).
* 3-Dehydroshikimate => 3,5-Dehydroshikimate. 3-Dehydroshikimate + NADP+ <=> 3,5-Dehydroshikimate + NADPH + H+ (R12885, EC 1.1.1.25). Catalysed by shikimate dehydrogenase: aroE (NCTC12082_01866).
